MNT
Organism: Homo sapiens

Predicted complexes listed under this subunit:
MXI1, MNT, MXD3 [hu.MAP2, hu.MAP3]